A KEGG organism pathway
Organism: Shewanella algae (Prokaryotes > Bacteria > other Gammaproteobacteria > Shewanella)
The steps and any description are KEGG's general ones. This genome's genes are matched to them by orthology.
Only part of this genome's gene assignments is listed here.

Reactions:
Links L-2,4-Diaminobutanoate and 1,3-Diaminopropane. L-2,4-Diaminobutanoate <=> 1,3-Diaminopropane + CO2 (R07650, EC 4.1.1.86). Catalysed by L-2,4-diaminobutyrate decarboxylase: BS332_15735.

Name of this pathway: Biosynthesis of various siderophores - Shewanella algae
KEGG pathway salg00975
Class: Metabolism > Biosynthesis of other secondary metabolites
